MapMan bin: RNA processing > messenger ribonucleoparticle (mRNP) export > TREX/THO mRNP trafficking complex > mRNA export adaptor activities > UAP56-associated factor (UIEF)
Species: Punica granatum
Database: MapMan bin assignment (PLAZA 5.0)
Identifier: 16.10.1.2.2
Parent bin: RNA processing > messenger ribonucleoparticle (mRNP) export > TREX/THO mRNP trafficking complex > mRNA export adaptor activities

Genes assigned to this bin (2):
- PGR042G1877
- PGR031G1480
